Poxalicum (Penicillium-GEMs): fatty acid alpha-oxidation II
Organism: Penicillium oxalicum
3 reactions and 5 genes.
The model file names no subsystems; reactions are grouped by the subsystem or pathway that their identifiers have in BiGG, VMH, KEGG or MetaCyc, so a group may be only a fragment of its pathway.

- a 3-methyl-branched 2,3,4-saturated fatty acid + ATP (ATP_CCO-CYTOSOL) + coenzyme A → diphosphate + AMP + a 3-methyl-branched 2,3,4-saturated fatty acyl-CoA. 3-methyl-branched fatty acyl-CoA ligase, encoded by 3742.
- NAD+ + a 2-methyl branched 2,3,4-saturated fatty aldehyde + H2O → 2 H+ (PROTON_CCO-CYTOSOL) + a 2-methyl branched 2,3,4-saturated fatty acid + NADH. fatty aldehyde dehydrogenase, encoded by 1368.
- ATP (ATP_CCO-CYTOSOL) + coenzyme A + a 2-methyl branched 2,3,4-saturated fatty acid → AMP + a 2-methyl branched 2,3,4-saturated fatty acyl-CoA + diphosphate. no name ENZRXN66-19598, encoded by 3099 or 3473 or 5409.